NAD biosynthesis in Mycoplasmoides genitalium G37 G-37

Genome GCF_000027325.1 (Mycoplasmota); 4 of 9 orthologous groups present.

- PncB, Nicotinate phosphoribosyltransferase (COG1488; EC 6.3.4.21): MG_RS00185 (WP_029329854.1, 449 aa)
- NadD, Nicotinate mononucleotide adenylyltransferase (COG1057; EC 2.7.7.18): MG_RS01405 (WP_010869387.1, 350 aa)
- NadE, NAD+ synthase (COG0171; EC 6.3.1.5): MG_RS02335 (WP_009885944.1, 248 aa)
- PncC, Nicotinamide mononucleotide deamidase (COG1546; EC 3.5.1.42): MG_RS00630 (WP_009885673.1, 157 aa)
Not found in this genome: NadB (COG0029), NadA (COG0379), NadC (COG0157), NadR (COG1056), NadR3 (COG3172)
